Organism: Eragrostis curvula
Source: MapMan bin assignment (PLAZA 5.0)

Component DSP1 (2):
EJB05_31990, EJB05_32024

Component DSP2 (2):
EJB05_29190, EJB05_53653

Component DSP3/SIEL (1):
EJB05_07093

Component DSP4 (1):
EJB05_18026

Nuclease component CPSF73-I (5):
EJB05_22200, EJB05_46498, EJB05_03643, EJB05_22164, EJB05_46478

MapMan bin: RNA processing > RNA 3'-end processing > snRNA maturation > DSP snRNA processing complex
Identifier: 16.3.2.1
Parent bin: RNA processing > RNA 3'-end processing > snRNA maturation
Child terms with annotated genes: RNA processing > RNA 3'-end processing > snRNA maturation > DSP snRNA processing complex > component DSP1 (2); RNA processing > RNA 3'-end processing > snRNA maturation > DSP snRNA processing complex > component DSP2 (2); RNA processing > RNA 3'-end processing > snRNA maturation > DSP snRNA processing complex > component DSP3/SIEL (1); RNA processing > RNA 3'-end processing > snRNA maturation > DSP snRNA processing complex > component DSP4 (1); RNA processing > RNA 3'-end processing > snRNA maturation > DSP snRNA processing complex > nuclease component CPSF73-I (5)
